Flagellar assembly - Shigella sp. PAMC 28760
KEGG pathway shq02040
Organism: Shigella sp. PAMC 28760 (Prokaryotes > Bacteria > Enterobacteria > Shigella)
Projected from a reference pathway through KEGG orthologs, so not all of it need apply to this organism.
Class: Cellular Processes > Cell motility

## Genes
- A0259_13515: flagellar protein flhE [K03516]
- A0259_05000: flagellar biosynthesis protein FlhA [K02400]
- A0259_13520: flagellar biosynthesis protein FlhA [K02400]
- flhB (A0259_13525): flagellar biosynthetic protein FlhB [K02401]
- flgA (A0259_09500): flagellar biosynthesis protein FlgA [K02386]
- flgB (A0259_09505): flagellar biosynthesis protein FlgB [K02387]
- flgC (A0259_09510): flagellar basal body rod protein FlgC [K02388]
- flgD (A0259_09515): flagellar basal body rod modification protein [K02389]
- flgE (A0259_09520): flagellar biosynthesis protein FlgE [K02390]
- flgF (A0259_09525): flagellar biosynthesis protein FlgF [K02391]
- flgG (A0259_09530): flagellar basal-body rod protein FlgG [K02392]
- flgH (A0259_09535): flagellar basal body L-ring protein [K02393]
- flgI (A0259_09540): flagellar biosynthesis protein FlgA [K02394]
- flgJ (A0259_09545): flagellar rod assembly protein/muramidase FlgJ [K02395]
- flgK (A0259_09550): flagellar hook-associated protein FlgK [K02396]
- flgL (A0259_09555): flagellar biosynthesis protein FlgL [K02397]
- A0259_13575: flagellar motor stator protein MotA [K02556]
- A0259_05005: hypothetical protein [K02557]
- motB (A0259_13570): flagellar motor protein MotB [K02557]
- A0259_09495: flagellar biosynthesis anti-sigma factor FlgM [K02398]
- A0259_09490: flagellar biosynthesis protein FlgN [K02399]
- A0259_19080: RNA polymerase sigma factor RpoD [K03086]
- A0259_13585: flagellar transcriptional activator FlhD [K02403]
- A0259_13580: transcriptional activator FlhC [K02402]
- A0259_19760: RNA polymerase sigma-54 factor [K03092]
